Nicotinate and nicotinamide metabolism - Streptomyces qinzhouensis
KEGG pathway sqz00760
Organism: Streptomyces qinzhouensis (Prokaryotes > Bacteria > Actinomycetota > Streptomyces)
Derived from the reference map by orthology, which does not show that the pathway is active here.
Class: Metabolism > Metabolism of cofactors and vitamins

NAD biosynthesis, aspartate => quinolinate => NAD (module M00115, complete in this genome):
1) L-Aspartate => Iminoaspartate. L-Aspartate + Oxygen <=> Iminoaspartate + Hydrogen peroxide (R00481, EC 1.4.3.16). Catalysed by L-aspartate oxidase: FQU76_19535.
2) Iminoaspartate => Quinolinate. Quinolinate + 2 H2O + Orthophosphate <=> Iminoaspartate + Glycerone phosphate (R04292, EC 2.5.1.72). Catalysed by quinolinate synthase: nadA (FQU76_07415).
3) Quinolinate => Nicotinate D-ribonucleotide. Nicotinate D-ribonucleotide + Diphosphate + CO2 <=> Quinolinate + 5-Phospho-alpha-D-ribose 1-diphosphate (R03348, EC 2.4.2.19). Catalysed by nicotinate-nucleotide pyrophosphorylase (carboxylating): FQU76_19540.
4) Nicotinate D-ribonucleotide <=> Deamino-NAD+. ATP + Nicotinate D-ribonucleotide <=> Diphosphate + Deamino-NAD+ (R03005, EC 2.7.7.18). Catalysed by nicotinate-nucleotide adenylyltransferase: FQU76_09305.
5) Deamino-NAD+ => NAD+. ATP + Deamino-NAD+ + L-Glutamine + H2O <=> AMP + Diphosphate + NAD+ + L-Glutamate (R00257, EC 6.3.5.1). Catalysed by NAD+ synthase (glutamine-hydrolysing): FQU76_07950.

Further reactions:
Maleic acid <=> Fumarate (R01087, EC 5.2.1.1). Catalysed by maleate isomerase: FQU76_01675.
Succinate semialdehyde => Succinate. Succinate semialdehyde + NAD+ + H2O <=> Succinate + NADH + H+ (R00713, EC 1.2.1.16). Catalysed by succinate-semialdehyde dehydrogenase / glutarate-semialdehyde dehydrogenase: FQU76_01775, FQU76_21095.
Succinate semialdehyde => Succinate. Succinate semialdehyde + NADP+ + H2O <=> Succinate + NADPH + H+ (R00714, EC 1.2.1.16, 1.2.1.79). Catalysed by succinate-semialdehyde dehydrogenase / glutarate-semialdehyde dehydrogenase: FQU76_01775, FQU76_21095.
Nicotinate D-ribonucleotide <=> Nicotinate. Nicotinate D-ribonucleotide + Diphosphate + ADP + Orthophosphate <=> Nicotinate + 5-Phospho-alpha-D-ribose 1-diphosphate + ATP + H2O + H+ (R01724, EC 6.3.4.21). Catalysed by nicotinate phosphoribosyltransferase: FQU76_10850.
Nicotinate D-ribonucleotide => Nicotinate D-ribonucleoside. Nicotinate D-ribonucleotide + H2O <=> Nicotinate D-ribonucleoside + Orthophosphate (R03346, EC 3.1.3.5). Catalysed by 5'-nucleotidase: FQU76_15005; 5'-nucleotidase: FQU76_10595; 5'-nucleotidase / UDP-sugar diphosphatase: FQU76_15360.
Nicotinate D-ribonucleoside <=> Nicotinate. Nicotinate D-ribonucleoside + Orthophosphate <=> Nicotinate + alpha-D-Ribose 1-phosphate + H+ (R02295, EC 2.4.2.1). Catalysed by purine-nucleoside phosphorylase: FQU76_21670.
Deamino-NAD+ => Nicotinate D-ribonucleotide. Deamino-NAD+ + H2O <=> AMP + Nicotinate D-ribonucleotide (R03004, EC 3.6.1.22). Catalysed by NAD+ diphosphatase: nudC (FQU76_23025).
Nicotinamide => Nicotinate. Nicotinamide + H2O <=> Nicotinate + Ammonia (R01268, EC 3.5.1.19). Catalysed by nicotinamidase/pyrazinamidase: FQU76_10855.
NAD+ => Nicotinamide D-ribonucleotide. NAD+ + H2O <=> AMP + Nicotinamide D-ribonucleotide (R00103, EC 3.6.1.22). Catalysed by NAD+ diphosphatase: nudC.
Nicotinamide D-ribonucleotide <=> NAD+. ATP + Nicotinamide D-ribonucleotide <=> Diphosphate + NAD+ (R00137, EC 2.7.7.18). Catalysed by nicotinate-nucleotide adenylyltransferase: FQU76_09305.
NAD+ => NADP+. ATP + NAD+ <=> ADP + NADP+ (R00104, EC 2.7.1.23). Catalysed by NAD+ kinase: FQU76_05600.
Nicotinamide D-ribonucleotide => Nicotinate D-ribonucleotide. Nicotinamide D-ribonucleotide + H2O <=> Nicotinate D-ribonucleotide + Ammonia (R02322, EC 3.5.1.42). Catalysed by nicotinamide-nucleotide amidase: FQU76_25665.
Nicotinamide D-ribonucleotide => Nicotinamide-beta-riboside. Nicotinamide D-ribonucleotide + H2O <=> Nicotinamide-beta-riboside + Orthophosphate (R02323, EC 3.1.3.5). Catalysed by 5'-nucleotidase: FQU76_15005; 5'-nucleotidase: FQU76_10595; 5'-nucleotidase / UDP-sugar diphosphatase: FQU76_15360.
Nicotinamide-beta-riboside <=> Nicotinamide. Nicotinamide-beta-riboside + Orthophosphate <=> Nicotinamide + alpha-D-Ribose 1-phosphate (R02294, EC 2.4.2.1). Catalysed by purine-nucleoside phosphorylase: FQU76_21670.

Modules complete in this genome:
NAD biosynthesis, aspartate => quinolinate => NAD (M00115)
